Organism: Elusimicrobium minutum Pei191, genome GCF_000020145.1 (Other_Bacteria); 6 of 9 orthologous groups of one pathway present.

- FolE, GTP cyclohydrolase I (COG0302; EC 3.5.4.16): EMIN_RS03275 (WP_083759826.1, 208 aa)
  GTP + H2O = 7,8-dihydroneopterin 3'-triphosphate + formate + H(+)
- NIF3, GTP cyclohydrolase II (COG0327; EC 3.5.4.16): EMIN_RS01180 (WP_012414410.1, 248 aa)
  GTP + H2O = 7,8-dihydroneopterin 3'-triphosphate + formate + H(+)
- PhoA, Alkaline phosphatase (COG1785; EC 3.1.3.1): EMIN_RS06210 (WP_012415385.1, 454 aa)
  a phosphate monoester + H2O = an alcohol + phosphate
- FolK, 7,8-dihydro-6-hydroxymethylpterin-pyrophosphokinase (COG0801; EC 2.7.6.3): EMIN_RS03935 (WP_012414932.1, 163 aa)
  6-hydroxymethyl-7,8-dihydropterin + ATP = (7,8-dihydropterin-6-yl)methyl diphosphate + AMP + H(+)
- FolP, Dihydropteroate synthase (COG0294; EC 2.5.1.15): EMIN_RS03270 (WP_012414803.1, 258 aa)
  (7,8-dihydropterin-6-yl)methyl diphosphate + 4-aminobenzoate = 7,8-dihydropteroate + diphosphate
- FolC, Folylpolyglutamate synthase/Dihydrofolate synthase (COG0285; EC 6.3.2.12;EC 6.3.2.17): EMIN_RS05570 (WP_012415259.1, 410 aa)
  7,8-dihydropteroate + L-glutamate + ATP = 7,8-dihydrofolate + ADP + phosphate + H(+); (6S)-5,6,7,8-tetrahydrofolyl-(gamma-L-Glu)(n) + L-glutamate + ATP = (6S)-5,6,7,8-tetrahydrofolyl-(gamma-L-Glu)(n+1) + ADP + phosphate + H(+)
Not found in this genome: FolE2 (COG1469), FolB (COG1539), FolA (COG0262)

Pathway or system: Folate biosynthesis.
